Sulfur metabolism - Ornithinimicrobium pratense
KEGG pathway serw00920
Organism: Ornithinimicrobium pratense (Prokaryotes > Bacteria > Actinomycetota > Ornithinimicrobium)
The steps and any description are KEGG's general ones. This genome's genes are matched to them by orthology.
Class: Metabolism > Energy metabolism

Cysteine biosynthesis, serine => cysteine (module M00021, complete in this genome):
1) L-Serine => O-Acetyl-L-serine. L-Serine + Acetyl-CoA <=> O-Acetyl-L-serine + CoA (R00586, EC 2.3.1.30). Catalysed by serine O-acetyltransferase: cysE (FY030_13940).
2) O-Acetyl-L-serine + Hydrogen sulfide => L-Cysteine. O-Acetyl-L-serine + Hydrogen sulfide <=> L-Cysteine + Acetate (R00897, EC 2.5.1.47). Catalysed by cysteine synthase: cysK (FY030_13945).

Further reactions:
- O-Succinyl-L-homoserine + Hydrogen sulfide => Succinate + L-Homocysteine. O-Succinyl-L-homoserine + Hydrogen sulfide <=> L-Homocysteine + Succinate (R01288, EC 2.5.1.48). Catalysed by cystathionine gamma-synthase: FY030_15005.
- Hydrogen sulfide => Polysulfide. n Hydrogen sulfide + n Quinone <=> Polysulfide + n Hydroquinone (R10152, EC 1.8.5.4). Catalysed by sulfide:quinone oxidoreductase: FY030_11275.
- Thiosulfate => Sulfite. Thiosulfate + Cyanide ion <=> Sulfite + Thiocyanate (R01931, EC 2.8.1.1). Catalysed by thiosulfate/3-mercaptopyruvate sulfurtransferase: FY030_07525, FY030_09280.
- L-Homoserine => O-Succinyl-L-homoserine. Succinyl-CoA + L-Homoserine <=> CoA + O-Succinyl-L-homoserine (R01777, EC 2.3.1.46). Catalysed by homoserine O-acetyltransferase/O-succinyltransferase: FY030_11280, FY030_13725.
- Alkanesulfonate => Sulfite. Alkanesulfonate + Reduced FMN + Oxygen <=> Aldehyde + FMN + Sulfite + H2O (R07210, EC 1.14.14.5). Catalysed by FMN reductase: FY030_15500.
- Methanesulfonic acid => Sulfite. Methanesulfonic acid + Reduced FMN + Oxygen <=> FMN + Sulfite + H2O + Formaldehyde (R10206, EC 1.14.14.34, 1.14.14.5). Catalysed by FMN reductase: FY030_15500.

Modules complete in this genome:
- Cysteine biosynthesis, serine => cysteine (M00021)
